10093 (GEMsforTrophicLevels): Reactions with no subsystem
Organism: Mus pahari
3 reactions.

1. 3'-Phosphoadenylyl-sulfate:benzenamine N-sulfotransferase (R01861), EC 2.8.2.3
   aniline + PAPS <-> PAP + Benzenamine sulfate  (cytosol)

2. R06145, EC 2.4.1.87
   N-Acetyllactosamine (G00246) + UDP-D-galactose <-> Linear B type 2 trisaccharide + UDP (G10619)  (cytosol)

3. L-gulono-1,4-lactone:oxygen 3-oxidoreductase (R10053), EC 1.1.3.8
   L-gulono-1,4-lactone + O2 <-> ascorbate + H2O2  (cytosol)